Pyridoxal 5'-phosphate salvage in Saitozyma podzolica

Class: Cofactor metabolism. Proteins placed by automatic annotation (unreviewed entries).

Other members. Genes: EHS25_004087 (A0A427YT30)
